# Cyanoamino acid metabolism - Oxynema acuminatum
KEGG pathway oac00460
Organism: Oxynema acuminatum (Prokaryotes > Bacteria > Cyanobacteriota > Oxynema)
Derived from the reference map by orthology, which does not show that the pathway is active here.
Class: Metabolism > Metabolism of other amino acids

Reactions
  L-Asparagine => L-Aspartate. L-Asparagine + H2O <=> L-Aspartate + Ammonia (R00485, EC 3.5.1.1). Catalysed by L-asparaginase: Oscil6304_0989; L-asparaginase / beta-aspartyl-peptidase: Oscil6304_4924.
  3-Cyano-L-alanine => gamma-Glutamyl-beta-cyanoalanine. 3-Cyano-L-alanine + L-Glutamate <=> gamma-Glutamyl-beta-cyanoalanine + H2O (R03970, EC 2.3.2.2). Catalysed by gamma-glutamyltranspeptidase / glutathione hydrolase: Oscil6304_5101, Oscil6304_5702.
  3-Aminopropiononitrile => gamma-Glutamyl-beta-aminopropiononitrile. 3-Aminopropiononitrile + L-Glutamate <=> gamma-Glutamyl-beta-aminopropiononitrile + H2O (R03971, EC 2.3.2.2). Catalysed by gamma-glutamyltranspeptidase / glutathione hydrolase: Oscil6304_5101, Oscil6304_5702.
  Dhurrin => (S)-4-Hydroxymandelonitrile. Dhurrin + H2O <=> (S)-4-Hydroxymandelonitrile + beta-D-Glucose (R10035, EC 3.2.1.21). Catalysed by beta-glucosidase: Oscil6304_4711; beta-glucosidase: Oscil6304_0877.
  Glycine <=> L-Serine. 5,10-Methylenetetrahydrofolate + Glycine + H2O <=> Tetrahydrofolate + L-Serine (R00945, EC 2.1.2.1). Catalysed by glycine hydroxymethyltransferase: Oscil6304_5275.
  Prunasin => Mandelonitrile. Prunasin + H2O <=> Mandelonitrile + D-Glucose (R02558, EC 3.2.1.21). Catalysed by beta-glucosidase: Oscil6304_4711; beta-glucosidase: Oscil6304_0877.
  Amygdalin => Prunasin. Prunasin + D-Glucose <=> Amygdalin + H2O (R02985, EC 3.2.1.21). Catalysed by beta-glucosidase: Oscil6304_4711; beta-glucosidase: Oscil6304_0877.
  Lotaustralin => (2R)-2-Hydroxy-2-methylbutanenitrile. Lotaustralin + H2O <=> (2R)-2-Hydroxy-2-methylbutanenitrile + beta-D-Glucose (R10039, EC 3.2.1.21). Catalysed by beta-glucosidase: Oscil6304_4711; beta-glucosidase: Oscil6304_0877.
  Linamarin => Acetone cyanohydrin. Linamarin + H2O <=> Acetone cyanohydrin + beta-D-Glucose (R10040, EC 3.2.1.21). Catalysed by beta-glucosidase: Oscil6304_4711; beta-glucosidase: Oscil6304_0877.
